NAD(+) biosynthesis in Paenibacillus bovis

Class: Cofactor biosynthesis. Proteins placed by automatic annotation (unreviewed entries).

Sub-pathway: nicotinate D-ribonucleotide from nicotinate
Step 1 of 1: nicotinate phosphoribosyltransferase (EC 6.3.4.21). Genes: AR543_11635 (A0A172ZGF6)
  5-phospho-alpha-D-ribose 1-diphosphate + nicotinate + ATP + H2O = nicotinate beta-D-ribonucleotide + ADP + phosphate + diphosphate [RHEA:36163]

Sub-pathway: quinolinate from iminoaspartate
Step 1 of 1: quinolinate synthase (EC 2.5.1.72). Genes: nadA (AR543_03115, A0A172ZBV1)
  iminosuccinate + dihydroxyacetone phosphate = quinolinate + phosphate + 2 H2O + H(+) [RHEA:25888]

Sub-pathway: nicotinate D-ribonucleotide from quinolinate
Step 1 of 1: nicotinate-nucleotide diphosphorylase (carboxylating) (EC 2.4.2.19). Genes: AR543_03125 (A0A172ZCZ0)
  nicotinate beta-D-ribonucleotide + CO2 + diphosphate = quinolinate + 5-phospho-alpha-D-ribose 1-diphosphate + 2 H(+) [RHEA:12733]

Sub-pathway: deamido-NAD(+) from nicotinate D-ribonucleotide
Step 1 of 1: nicotinate-nucleotide adenylyltransferase (EC 2.7.7.18). Genes: nadD (AR543_18360, A0A172ZJR2)
  nicotinate beta-D-ribonucleotide + ATP + H(+) = deamido-NAD(+) + diphosphate [RHEA:22860]

Sub-pathway: NAD(+) from deamido-NAD(+) (ammonia route)
Step 1 of 1: NAD(+) synthase (EC 6.3.1.5). Genes: nadE (AR543_05365, A0A172ZCW9)
  deamido-NAD(+) + NH4(+) + ATP = AMP + diphosphate + NAD(+) + H(+) [RHEA:21188]
